MapMan bin: Carbohydrate metabolism > starch metabolism > degradation > dephosphorylation
Species: Solanum lycopersicum
Database: MapMan bin assignment (MapMan store resource 539)
Identifier: 3.2.3.2
Parent bin: Carbohydrate metabolism > starch metabolism > degradation
Child terms with annotated genes: Carbohydrate metabolism > starch metabolism > degradation > dephosphorylation > phosphoglucan phosphatase (SEX4) (2); Carbohydrate metabolism > starch metabolism > degradation > dephosphorylation > phosphoglucan phosphatase (LSF2) (1); Carbohydrate metabolism > starch metabolism > degradation > dephosphorylation > alpha-amylase-binding scaffold protein (LSF1) (2)

Carbohydrate metabolism > starch metabolism > degradation > dephosphorylation > phosphoglucan phosphatase (SEX4) (2):
- LOC101266501 (phosphoglucan phosphatase DSP4, amyloplastic-like)
- ptpkis1 (protein tyrosine phosphatase)

Carbohydrate metabolism > starch metabolism > degradation > dephosphorylation > phosphoglucan phosphatase (LSF2) (1):
- Solyc06g050230

Carbohydrate metabolism > starch metabolism > degradation > dephosphorylation > alpha-amylase-binding scaffold protein (LSF1) (2):
- Solyc12g062250
- Solyc12g062260
